Protein lipoylation via endogenous pathway in Kitasatospora acidiphila

Class: Protein modification. Proteins placed by automatic annotation (unreviewed entries).

Sub-pathway: protein N(6)-(lipoyl)lysine from octanoyl-[acyl-carrier-protein]
Step 1 of 2: lipoyl(octanoyl) transferase (EC 2.3.1.181). Genes: lipB (E6W39_30215, A0A540W9N0)
  octanoyl-[ACP] + L-lysyl-[protein] = N(6)-octanoyl-L-lysyl-[protein] + holo-[ACP] + H(+) [RHEA:17665]
Step 2 of 2: lipoyl synthase (EC 2.8.1.8). Genes: lipA (E6W39_30210, A0A540W9M7)
  [[Fe-S] cluster scaffold protein carrying a second [4Fe-4S](2+) cluster] + N(6)-octanoyl-L-lysyl-[protein] + 2 oxidized [2Fe-2S]-[ferredoxin] + 2 S-adenosyl-L-methionine + 4 H(+) = [[Fe-S] cluster scaffold protein] + N(6)-[(R)-dihydrolipoyl]-L-lysyl-[protein] + 4 Fe(3+) + 2 hydrogen sulfide + 2 5'-deoxyadenosine + 2 L-methionine + 2 reduced [2Fe-2S]-[ferredoxin] [RHEA:16585]
